A KEGG organism pathway
Organism: Parageobacillus sp. KH3-4 (Prokaryotes > Bacteria > Bacilli > Parageobacillus)
The steps and any description are KEGG's general ones. This genome's genes are matched to them by orthology.

[Reaction sequence 1]
Step 1: alpha-D-Glucose => alpha-D-Glucose 6-phosphate. ATP + alpha-D-Glucose <=> ADP + alpha-D-Glucose 6-phosphate (R01786, EC 2.7.1.2). Catalysed by glucokinase: PspKH34_10840.
Step 2: alpha-D-Glucose 6-phosphate <=> D-Fructose 6-phosphate (R13199, EC 5.3.1.9). Catalysed by glucose-6-phosphate isomerase: pgi_1 (PspKH34_05430), pgi_2 (PspKH34_30220); glucose/mannose-6-phosphate isomerase: PspKH34_18160.
Step 3: D-Fructose 6-phosphate => D-Fructose 1,6-bisphosphate. ATP + D-Fructose 6-phosphate <=> ADP + D-Fructose 1,6-bisphosphate (R00756, EC 2.7.1.11). Catalysed by 6-phosphofructokinase 1: pfkA_1 (PspKH34_07340).
Step 4: D-Fructose 1,6-bisphosphate <=> Glycerone phosphate + D-Glyceraldehyde 3-phosphate (R01068, EC 4.1.2.13). Catalysed by fructose-bisphosphate aldolase, class II: PspKH34_20840, PspKH34_36990.
Step 5: Glycerone phosphate <=> D-Glyceraldehyde 3-phosphate. D-Glyceraldehyde 3-phosphate <=> Glycerone phosphate (R01015, EC 5.3.1.1). Catalysed by triosephosphate isomerase (TIM): tpiA (PspKH34_04090).
Step 6: D-Glyceraldehyde 3-phosphate <=> 3-Phospho-D-glyceroyl phosphate. D-Glyceraldehyde 3-phosphate + Orthophosphate + NAD+ <=> 3-Phospho-D-glyceroyl phosphate + NADH + H+ (R01061, EC 1.2.1.12, 1.2.1.59). Catalysed by glyceraldehyde 3-phosphate dehydrogenase (phosphorylating): gapA (PspKH34_04070); glyceraldehyde-3-phosphate dehydrogenase (NAD(P)+) (phosphorylating): gapB (PspKH34_07480). Alternatively: D-Glyceraldehyde 3-phosphate + Orthophosphate + NADP+ <=> 3-Phospho-D-glyceroyl phosphate + NADPH + H+ (R01063, EC 1.2.1.59). Catalysed by glyceraldehyde-3-phosphate dehydrogenase (NAD(P)+) (phosphorylating): gapB.
Step 7: 3-Phospho-D-glyceroyl phosphate <=> 3-Phospho-D-glycerate. ATP + 3-Phospho-D-glycerate <=> ADP + 3-Phospho-D-glyceroyl phosphate (R01512, EC 2.7.2.3). Catalysed by phosphoglycerate kinase: pgk (PspKH34_04080).
Step 8: 3-Phospho-D-glycerate <=> 2-Phospho-D-glycerate. 2-Phospho-D-glycerate <=> 3-Phospho-D-glycerate (R01518, EC 5.4.2.12). Catalysed by 2,3-bisphosphoglycerate-independent phosphoglycerate mutase: gpmI (PspKH34_04100).
Step 9: 2-Phospho-D-glycerate <=> Phosphoenolpyruvate. 2-Phospho-D-glycerate <=> Phosphoenolpyruvate + H2O (R00658, EC 4.2.1.11). Catalysed by enolase 1/2/3: eno (PspKH34_04110).
Step 10: Phosphoenolpyruvate => Pyruvate. ATP + Pyruvate <=> ADP + Phosphoenolpyruvate (R00200, EC 2.7.1.40). Catalysed by pyruvate kinase: pyk (PspKH34_07350).

[Reaction sequence 2]
Step 1: Oxaloacetate => Phosphoenolpyruvate. ATP + Oxaloacetate <=> ADP + Phosphoenolpyruvate + CO2 (R00341, EC 4.1.1.49). Catalysed by phosphoenolpyruvate carboxykinase (ATP): pckA (PspKH34_06490).
Step 2: Phosphoenolpyruvate <=> 2-Phospho-D-glycerate. Reaction R00658 (eno), as in step 9 of reaction sequence 1.
Step 3: 2-Phospho-D-glycerate <=> 3-Phospho-D-glycerate. Reaction R01518 (gpmI), as in step 8 of reaction sequence 1.
Step 4: 3-Phospho-D-glycerate <=> 3-Phospho-D-glyceroyl phosphate. Reaction R01512 (pgk), as in step 7 of reaction sequence 1.
Step 5: 3-Phospho-D-glyceroyl phosphate <=> D-Glyceraldehyde 3-phosphate. Reaction R01061 (gapA, gapB), as in step 6 of reaction sequence 1. Alternatively: Reaction R01063 (gapB), as in step 6 of reaction sequence 1.
Step 6: D-Glyceraldehyde 3-phosphate <=> Glycerone phosphate. Reaction R01015 (tpiA), as in step 5 of reaction sequence 1.
Step 7: Glycerone phosphate + D-Glyceraldehyde 3-phosphate <=> D-Fructose 1,6-bisphosphate. Reaction R01068 (PspKH34_20840, PspKH34_36990), as in step 4 of reaction sequence 1.
Step 8: D-Fructose 1,6-bisphosphate => D-Fructose 6-phosphate. D-Fructose 1,6-bisphosphate + H2O <=> D-Fructose 6-phosphate + Orthophosphate (R00762, EC 3.1.3.11). Catalysed by fructose-1,6-bisphosphatase II: PspKH34_36960.

[Reaction sequence 3]
Step 1: Pyruvate + Thiamin diphosphate => 2-(alpha-Hydroxyethyl)thiamine diphosphate. Pyruvate + Thiamin diphosphate <=> 2-(alpha-Hydroxyethyl)thiamine diphosphate + CO2 (R00014, EC 1.2.4.1). Catalysed by pyruvate dehydrogenase E1 component subunit alpha: pdhA (PspKH34_27620); pyruvate dehydrogenase E1 component subunit beta: PspKH34_27610.
Step 2: 2-(alpha-Hydroxyethyl)thiamine diphosphate + Enzyme N6-(lipoyl)lysine <=> [Dihydrolipoyllysine-residue acetyltransferase] S-acetyldihydrolipoyllysine + Thiamin diphosphate (R03270, EC 1.2.4.1). Catalysed by pyruvate dehydrogenase E1 component subunit alpha: pdhA; pyruvate dehydrogenase E1 component subunit beta: PspKH34_27610.
Step 3: [Dihydrolipoyllysine-residue acetyltransferase] S-acetyldihydrolipoyllysine <=> Acetyl-CoA + Enzyme N6-(dihydrolipoyl)lysine. Acetyl-CoA + Enzyme N6-(dihydrolipoyl)lysine <=> CoA + [Dihydrolipoyllysine-residue acetyltransferase] S-acetyldihydrolipoyllysine (R02569, EC 2.3.1.12). Catalysed by pyruvate dehydrogenase E2 component (dihydrolipoyllysine-residue acetyltransferase): pdhC_1 (PspKH34_22760), PspKH34_23950, pdhC_2 (PspKH34_27600).
* Alternative to steps 1-3: Pyruvate => Acetyl-CoA. Pyruvate + CoA + NAD+ <=> Acetyl-CoA + CO2 + NADH + H+ (R00209, EC 1.2.1.104). Catalysed by pyruvate dehydrogenase E1 component subunit alpha: pdhA; pyruvate dehydrogenase E1 component subunit beta: PspKH34_27610; dihydrolipoyl dehydrogenase: bfmbC (PspKH34_11550), PspKH34_14400, pdhD (PspKH34_27590); pyruvate dehydrogenase E2 component (dihydrolipoyllysine-residue acetyltransferase): pdhC_1, PspKH34_23950, pdhC_2. Alternatively: 2 Reduced ferredoxin + Acetyl-CoA + CO2 + 2 H+ <=> 2 Oxidized ferredoxin + Pyruvate + CoA (R01196, EC 1.2.7.11). Catalysed by 2-oxoglutarate/2-oxoacid ferredoxin oxidoreductase subunit alpha: PspKH34_25330; 2-oxoglutarate/2-oxoacid ferredoxin oxidoreductase subunit beta: PspKH34_25320.
Step 4: Enzyme N6-(dihydrolipoyl)lysine <=> Enzyme N6-(lipoyl)lysine. Enzyme N6-(dihydrolipoyl)lysine + NAD+ <=> Enzyme N6-(lipoyl)lysine + NADH + H+ (R07618, EC 1.8.1.4). Catalysed by dihydrolipoyl dehydrogenase: bfmbC, PspKH34_14400, pdhD.

[Further reactions]
* alpha-D-Glucose <=> beta-D-Glucose (R01602, EC 5.1.3.3). Catalysed by aldose 1-epimerase: PspKH34_21060.
* beta-D-Glucose => beta-D-Glucose 6-phosphate. ATP + beta-D-Glucose <=> ADP + beta-D-Glucose 6-phosphate (R01600, EC 2.7.1.2). Catalysed by glucokinase: PspKH34_10840.
* alpha-D-Glucose 6-phosphate <=> beta-D-Glucose 6-phosphate (R02739, EC 5.3.1.9). Catalysed by glucose-6-phosphate isomerase: pgi_1, pgi_2; glucose/mannose-6-phosphate isomerase: PspKH34_18160.
* alpha-D-Glucose 6-phosphate <=> beta-D-Fructose 6-phosphate (R02740, EC 5.3.1.9). Catalysed by glucose-6-phosphate isomerase: pgi_1, pgi_2; glucose/mannose-6-phosphate isomerase: PspKH34_18160.
* Acetate => Acetyl-CoA. ATP + Acetate + CoA <=> AMP + Diphosphate + Acetyl-CoA (R00235, EC 6.2.1.1). Catalysed by acetyl-CoA synthetase: PspKH34_06960, acsA (PspKH34_07070).
* Acetaldehyde <=> Acetate. Acetaldehyde + NAD+ + H2O <=> Acetate + NADH + H+ (R00710, EC 1.2.1.3). Catalysed by aldehyde dehydrogenase (NAD+): dhaS (PspKH34_14240), aldY_1 (PspKH34_15120), aldY_2 (PspKH34_19620).
* Acetaldehyde <=> Acetate. Acetaldehyde + NADP+ + H2O <=> Acetate + NADPH + H+ (R00711, EC 1.2.1.-). Catalysed by aldehyde dehydrogenase: PspKH34_02560.
* (S)-Lactate <=> Pyruvate. (S)-Lactate + NAD+ <=> Pyruvate + NADH + H+ (R00703, EC 1.1.1.27). Catalysed by L-lactate dehydrogenase: ldh (PspKH34_32630).
* Ethanol <=> Acetaldehyde. Ethanol + NAD+ <=> Acetaldehyde + NADH + H+ (R00754, EC 1.1.1.1). Catalysed by acetaldehyde dehydrogenase / alcohol dehydrogenase: PspKH34_37590; alcohol dehydrogenase, propanol-preferring: PspKH34_36870.
* D-Glucose 1-phosphate <=> alpha-D-Glucose 6-phosphate (R00959, EC 5.4.2.2). Catalysed by phosphoglucomutase: pgcA (PspKH34_31790); phosphomannomutase / phosphoglucomutase: PspKH34_19220.
* D-Glucose => alpha-D-Glucose 6-phosphate. Protein N(pi)-phospho-L-histidine + D-Glucose <=> Protein histidine + alpha-D-Glucose 6-phosphate (R02738, EC 2.7.1.199). Catalysed by sugar PTS system EIIA component: crr (PspKH34_34750), PspKH34_37420; glucose PTS system EIICBA or EIICB component: PspKH34_25150, ptsG (PspKH34_28060).
* Salicin => Salicin 6-phosphate. Protein N(pi)-phospho-L-histidine + Salicin <=> Protein histidine + Salicin 6-phosphate (R04394, EC 2.7.1.-). Catalysed by sugar PTS system EIIA component: crr, PspKH34_37420.
* Salicin 6-phosphate => beta-D-Glucose 6-phosphate. Salicin 6-phosphate + H2O <=> Salicyl alcohol + beta-D-Glucose 6-phosphate (R05134, EC 3.2.1.86). Catalysed by 6-phospho-beta-glucosidase: bgla (PspKH34_19530), gmuD (PspKH34_20700).
* Arbutin => Arbutin 6-phosphate. Protein N(pi)-phospho-L-histidine + Arbutin <=> Protein histidine + Arbutin 6-phosphate (R05132, EC 2.7.1.-). Catalysed by sugar PTS system EIIA component: crr, PspKH34_37420.
* Arbutin 6-phosphate => beta-D-Glucose 6-phosphate. Arbutin 6-phosphate + H2O <=> Hydroquinone + beta-D-Glucose 6-phosphate (R05133, EC 3.2.1.86). Catalysed by 6-phospho-beta-glucosidase: bgla, gmuD.

Name of this pathway: Glycolysis / Gluconeogenesis - Parageobacillus sp. KH3-4
KEGG pathway parg00010
Class: Metabolism > Carbohydrate metabolism

[Modules complete in this genome]
* Glycolysis, core module involving three-carbon compounds (M00002)
* Gluconeogenesis, oxaloacetate => fructose-6P (M00003)
* Glycolysis (Embden-Meyerhof pathway), glucose => pyruvate (M00001)
* Pyruvate oxidation, pyruvate => acetyl-CoA (M00307)
